MapMan bin: Solute transport > carrier-mediated transport > APC superfamily > AAAP family > amino acid transporter (LHT)
Species: Salvia bowleyana
Database: MapMan bin assignment (PLAZA 5.0)
Identifier: 24.2.3.4.2
Parent bin: Solute transport > carrier-mediated transport > APC superfamily > AAAP family

Genes assigned to this bin (14):
SalBow1G2438 SalBow1G3834 SalBow1G4931 SalBow7G0767 SalBow7G0956 SalBow7G1534 SalBow7G1778 SalBow7G3033 SalBow7G3438 SalBow7G3563 SalBow7G4398 SalBow8G1464 SalBow8G2123 SalBow8G3055
